EMBL GEMs Aureimonas frigidaquae JCM 14755: genome-scale metabolic model of Aureimonas frigidaquae JCM 14755
Built automatically with CarveMe from the RefSeq genome (Machado et al. 2018, PMID 30192979).

The model has 1710 reactions, 1236 metabolites and 947 genes. Metabolites by compartment: cytosol 852, periplasm 208, extracellular space 176.
The model file names no subsystems; reactions are grouped by the subsystem or pathway that their identifiers have in BiGG, VMH, KEGG or MetaCyc, so a group may be only a fragment of its pathway.

Subsystems (reactions, genes):
- Exchange and demand reactions: 175, 0
- Transport, Inner Membrane: 132, 126
- Cofactor and Prosthetic Group Biosynthesis: 132, 110
- Cell Envelope Biosynthesis: 120, 43
- Alternate Carbon Metabolism: 110, 111
- Glycerophospholipid metabolism: 103, 21
- Transport, Outer Membrane Porin: 91, 3
- Nucleotide Salvage Pathway: 91, 50
- Transport: 81, 110
- Membrane Lipid Metabolism: 53, 27
- Inorganic Ion Transport and Metabolism: 40, 29
- Arginine and proline metabolism: 30, 37
- Transport, extracellular: 30, 24
- Purine and Pyrimidine Biosynthesis: 23, 22
- Oxidative Phosphorylation: 22, 26
- Glycolysis / Gluconeogenesis: 21, 31
- Tyrosine, Tryptophan, and Phenylalanine Metabolism: 20, 28
- Valine, leucine, and isoleucine metabolism: 19, 22
- Transport, Outer Membrane: 18, 6
- Murein Recycling: 18, 18
- Lysine metabolism: 16, 11
- Histidine metabolism: 15, 20
- Lipopolysaccharide Biosynthesis / Recycling: 15, 11
- Methionine Metabolism: 14, 13
- PHAs Metabolism: 14, 1
- Threonine and Lysine Metabolism: 13, 19
- Pentose phosphate pathway: 13, 18
- Folate Metabolism: 13, 11
- Amino acids and related molecules: 11, 9
- Cysteine Metabolism: 10, 20
- Reactions with no subsystem: 10, 8
- Carbohydrates and related molecules: 10, 6
- Glycine and Serine Metabolism: 10, 17
- Murein Biosynthesis: 10, 9
- Citric Acid Cycle: 9, 11
- 4 hydroxyphenylacetate catabolism: 8, 3
- Pyruvate metabolism: 8, 12
- Vitamins and Cofactor Biosynthesis: 7, 5
- Alanine and Aspartate Metabolism: 7, 13
- Methylglyoxal Metabolism: 7, 8
- Phosphate and sulfur: 7, 1
- Nucleotides and nucleic acids: 6, 5
- Aromatic Compound degradation: 6, 5
- Anaplerotic Reactions: 6, 8
- Aromatic Compounds Degradation, B Ketoadipate pathway: 5, 3
- Nitrogen metabolism: 5, 4
- Nucleotides: 4, 3
- Sulfur metabolism: 4, 5
- Butanoate metabolism: 4, 4
- Glutamate metabolism: 4, 7
- Glycine, serine, alanine, and threonine metabolism: 4, 5
- Propanoate metabolism: 3, 2
- Nucleotide Metabolism: 3, 3
- TCA cycle: 3, 5
- Glycerolipid metabolism: 3, 6
- Glycine, serine and threonine metabolism: 3, 3
- Pyrimidine metabolism: 3, 2
- Folate biosynthesis: 3, 3
- Pyrimidine catabolism: 3, 2
- Polyprenyl Metabolism: 3, 2
- Fructose and mannose metabolism: 3, 4
- Central Metabolism: 3, 6
- Glyoxylate and dicarboxylate metabolism: 3, 6
- Pentose and glucuronate interconversions: 3, 3
- Aromatic Acid Breakdown: 2, 2
- Tyrosine metabolism: 2, 1
- Fatty Acid Degradation: 2, 3
- Alternate Carbon and Nitrogen source, Amines and Polyamines Metabolism: 2, 2
- Riboflavin metabolism: 2, 2
- Putative Transporters: 2, 1
- Galactose metabolism: 2, 0
- Glyoxylate Metabolism: 2, 1
- NAD Metabolism: 2, 2
- Biomass and maintenance functions: 2, 2
- Gluconeogenesis: 2, 1
- Fatty Acid Metabolism: 2, 0
- Respiration: 2, 2
- Benzoate degradation: 1, 2
- Urea cycle and metabolism of amino groups: 1, 1
- Aminosugars metabolism: 1, 1
- Coenzymes and prosthetic groups: 1, 1
- Purine metabolism (De novo): 1, 2
- IMP Biosynthesis: 1, 2
- Stickland Reaction: 1, 1
- Redox Metabolism: 1, 2
- Alanine, aspartate and glutamate metabolism: 1, 1
- Other Amino Acid Metabolism: 1, 2
- Valine, leucine and isoleucine degradation: 1, 0
- Fatty acid activation: 1, 0
- Methane metabolism: 1, 6
- Wood Ljungadhl Pathway: 1, 1
- Energy Metabolism: 1, 0
- Membrane bioenergetics: 1, 0
- One carbon pool by folate: 1, 0
- Calvin cycle/Pentose phosphate pathway: 1, 1
- Citrate cycle (TCA cycle): 1, 1
- Channel-type facilitator: 1, 6
- Starch and sucrose metabolism: 1, 1
- Inositol phosphate metabolism: 1, 1
- 1 2 Propanediol Catabolism: 1, 1
- Inositol Metabolism: 1, 1
- Other: 1, 0
- Amino Acid Metabolism: 1, 2
- Vitamin B6 metabolism: 1, 1
- Raffinose Metabolism: 1, 1
- Alternate Carbon source: 1, 1
- PEP-dependent transporter: 1, 0
- Secondary transporters: 1, 0
- Cofactor Metabolism: 1, 1
- Glycogen and sucrose metabolism: 1, 1
- Oxidoreduction of electron transfer metabolites: 1, 1
- SUCC transport: 1, 1
- SUC transport: 1, 0
- Cofactor and Prosthetic Group Metabolism: 1, 3
- ATP-driven transport: 1, 5
- Tryptophan metabolism: 1, 4
- UREA CYCLE: 1, 3
- Transport, ABC system: 1, 5

Biomass reaction Biomass reaction: 0.000215957 10-Formyltetrahydrofolate + 0.497466 L-Alanine + 0.000215957 S-Adenosyl-L-methionine + 0.286451 L-Arginine + 0.233442 L-Asparagine + 0.233442 L-Aspartate + 52.4155 ATP + 0.00504062 Calcium + 0.00504062 Chloride + 0.000557809 Coenzyme A + 9.68419e-05 Co2+ + 0.129292 CTP + 0.000686609 Cu2+ + 0.0886878 L-Cysteine + 0.0253397 DATP + 0.0261638 DCTP + 0.0261638 DGTP + 0.0253397 DTTP + 0.000215957 Flavin adenine dinucleotide oxidized + 0.00650293 Fe2+ + 0.00756142 Fe3+ + 0.254849 L-Glutamine + 0.254849 L-Glutamate + 0.59329 Glycine + 0.208303 GTP + 47.0666 H2O + 0.0917461 L-Histidine + 0.281354 L-Isoleucine + 0.189029 Potassium + 0.436303 L-Leucine + 0.332324 L-Lysine + 0.148832 L-Methionine + 0.00840103 Magnesium + 0.000215957 5,10-Methylenetetrahydrofolate + 0.000669178 Mn2+ + 9.68419e-05 Menaquinol 8 + 0.00177318 Nicotinamide adenine dinucleotide + 0.000432883 Nicotinamide adenine dinucleotide phosphate + 0.179414 L-Phenylalanine + 0.214074 L-Proline + 0.000215957 Pyridoxal 5'-phosphate + 0.000215957 Riboflavin + 0.208977 L-Serine + 0.004201 Sulfate + 0.000215957 5,6,7,8-Tetrahydrofolate + 0.000215957 Thiamine diphosphate + 0.245675 L-Threonine + 0.0550478 L-Tryptophan + 0.133541 L-Tyrosine + 0.0968419 Undecaprenyl-diphospho-N-acetylmuramoyl-(N-acetylglucosamine)-L-ala-D-glu-meso-2,6-diaminopimeloyl-D-ala-D-ala + 0.139553 UTP + 0.409798 L-Valine + 0.000330231 Zinc => 52.2462 ADP + 52.2462 H+ + 52.242 Phosphate + 0.749462 Diphosphate